Folate transport and metabolism - Mesorhizobium huakuii
KEGG pathway mhua04981
Organism: Mesorhizobium huakuii (Prokaryotes > Bacteria > Alphaproteobacteria > Mesorhizobium)
Derived from the reference map by orthology, which does not show that the pathway is active here.
Class: Organismal Systems > Digestive system

Genes:
* MCHK_2146: 5-formyltetrahydrofolate cyclo-ligase [K01934; EC 6.3.3.2]
* MCHK_5270: 5-formyltetrahydrofolate cyclo-ligase [K01934; EC 6.3.3.2]
* MCHK_3091: diacylglycerol kinase [K00287; EC 1.5.1.3]
* MCHK_1715: aminotransferase class I/II-fold pyridoxal phosphate-dependent enzyme [K00600; EC 2.1.2.1]
* MCHK_3108: thymidylate synthase [K00560; EC 2.1.1.45]
* bmt (MCHK_2862): betaine--homocysteine S-methyltransferase [K00548; EC 2.1.1.13]
* MCHK_2878: methyltetrahydrofolate cobalamin methyltransferase [K00548; EC 2.1.1.13]
